L-lysine degradation via saccharopine pathway in Paracandidimonas soli

Class: Amino-acid degradation. Proteins placed by automatic annotation (unreviewed entries).

Sub-pathway: glutaryl-CoA from L-lysine
Step 6 of 6: dihydrolipoyllysine-residue succinyltransferase (EC 2.3.1.61). Genes: EV686_10946 (A0A4R3URE8)
  N(6)-[(R)-dihydrolipoyl]-L-lysyl-[protein] + succinyl-CoA = N(6)-[(R)-S(8)-succinyldihydrolipoyl]-L-lysyl-[protein] + CoA [RHEA:15213]
